# Enzyme classification > EC_6 ligases > EC_6.3 ligase forming carbon-nitrogen bond

Organism: Ceratophyllum demersum
Source: MapMan bin assignment (PLAZA 5.0)

Genes assigned to this bin (3):
- CDE04G0745
- CDE05G1166
- CDE05G3086

Identifier: 50.6.3
Parent bin: Enzyme classification > EC_6 ligases
